A KEGG organism pathway
Organism: Kerstersia gyiorum (Prokaryotes > Bacteria > Betaproteobacteria > Kerstersia)
Genes are placed on KEGG's reference pathway by orthology. The organism may not use every step.

[Reaction sequence 1]
1) Acetyl-CoA <=> Acetyl phosphate. Acetyl-CoA + Orthophosphate <=> CoA + Acetyl phosphate (R00230, EC 2.3.1.8). Catalysed by phosphate acetyltransferase: EHF36_09875.
2) Acetyl phosphate <=> Acetate. ATP + Acetate <=> ADP + Acetyl phosphate (R00315, EC 2.7.2.1). Catalysed by acetate kinase: EHF36_09870.

[Reaction sequence 2]
1) Phosphoenolpyruvate + CO2 => Oxaloacetate. Orthophosphate + Oxaloacetate <=> H2O + Phosphoenolpyruvate + CO2 (R00345, EC 4.1.1.31). Catalysed by phosphoenolpyruvate carboxylase: EHF36_08275.
2) Oxaloacetate <=> (S)-Malate. (S)-Malate + NAD+ <=> Oxaloacetate + NADH + H+ (R00342, EC 1.1.1.37). Catalysed by malate dehydrogenase: EHF36_10730.

[Further reactions]
* Pyruvate + Thiamin diphosphate => 2-(alpha-Hydroxyethyl)thiamine diphosphate. Pyruvate + Thiamin diphosphate <=> 2-(alpha-Hydroxyethyl)thiamine diphosphate + CO2 (R00014, EC 1.2.4.1). Catalysed by pyruvate dehydrogenase E1 component: aceE (EHF36_08805).
* 2-(alpha-Hydroxyethyl)thiamine diphosphate + Enzyme N6-(lipoyl)lysine <=> [Dihydrolipoyllysine-residue acetyltransferase] S-acetyldihydrolipoyllysine + Thiamin diphosphate (R03270, EC 1.2.4.1). Catalysed by pyruvate dehydrogenase E1 component: aceE.
* Enzyme N6-(dihydrolipoyl)lysine <=> Enzyme N6-(lipoyl)lysine. Enzyme N6-(dihydrolipoyl)lysine + NAD+ <=> Enzyme N6-(lipoyl)lysine + NADH + H+ (R07618, EC 1.8.1.4). Catalysed by dihydrolipoyl dehydrogenase: lpdA (EHF36_08795), EHF36_08860, lpdA (EHF36_11540).
* (S)-Malate <=> Pyruvate + CO2. (S)-Malate + NADP+ <=> Pyruvate + CO2 + NADPH + H+ (R00216, EC 1.1.1.40). Catalysed by malate dehydrogenase (oxaloacetate-decarboxylating)(NADP+): EHF36_05875, EHF36_14400, EHF36_11555.
* Pyruvate <=> Phosphoenolpyruvate. ATP + Pyruvate + H2O <=> AMP + Phosphoenolpyruvate + Orthophosphate (R00199, EC 2.7.9.2). Catalysed by pyruvate, water dikinase: EHF36_08655.
* Acetyl phosphate => Acetate. Acetyl phosphate + H2O <=> Acetate + Orthophosphate (R00317, EC 3.6.1.7). Catalysed by acylphosphatase: EHF36_16560.
* Acetate <=> Acetyl-CoA. ATP + Acetate + CoA <=> ADP + Acetyl-CoA + Orthophosphate (R00229, EC 6.2.1.13). Catalysed by acetate---CoA ligase (ADP-forming): EHF36_03775.
* Acetate <=> Acetyl adenylate. ATP + Acetate <=> Diphosphate + Acetyl adenylate (R00316, EC 6.2.1.1). Catalysed by acetyl-CoA synthetase: EHF36_13385, acs (EHF36_01775).
* Acetyl adenylate <=> Acetyl-CoA. Acetyl adenylate + CoA <=> AMP + Acetyl-CoA (R00236, EC 6.2.1.1). Catalysed by acetyl-CoA synthetase: EHF36_13385, acs.
* Acetyl-CoA => Acetoacetyl-CoA. 2 Acetyl-CoA <=> CoA + Acetoacetyl-CoA (R00238, EC 2.3.1.9). Catalysed by acetyl-CoA C-acetyltransferase: EHF36_09940, EHF36_02280, EHF36_07865, EHF36_03770.
* Acetyl-CoA => (S)-Malate. (S)-Malate + CoA <=> Acetyl-CoA + H2O + Glyoxylate (R00472, EC 2.3.3.9). Catalysed by malate synthase: EHF36_13310.
* Pyruvate => Acetate. Pyruvate + Ubiquinone + H2O <=> Acetate + Ubiquinol + CO2 (R03145, EC 1.2.5.1). Catalysed by pyruvate dehydrogenase (quinone): EHF36_05785.
* Acetate <=> Acetyl-CoA. Succinyl-CoA + Acetate <=> Acetyl-CoA + Succinate (R10343, EC 2.8.3.18). Catalysed by succinyl-CoA:acetate CoA-transferase: EHF36_09560.
* Acetyl-CoA => Malonyl-CoA. ATP + Acetyl-CoA + HCO3- <=> ADP + Orthophosphate + Malonyl-CoA (R00742, EC 6.4.1.2). Catalysed by acetyl-CoA carboxylase, biotin carboxylase subunit: accC (EHF36_00950); acetyl-CoA carboxylase carboxyl transferase subunit alpha: EHF36_12045; acetyl-CoA carboxylase carboxyl transferase subunit beta: EHF36_13885; acetyl-CoA carboxylase biotin carboxyl carrier protein: EHF36_00945; acetyl-CoA/propionyl-CoA/long-chain acyl-CoA carboxylase, biotin carboxylase, biotin carboxyl carrier protein: EHF36_05175.
* Acetyl-CoA <=> Acetate. Acetyl-CoA + Propanoate <=> Acetate + Propanoyl-CoA (R00928, EC 2.8.3.1). Catalysed by propionate CoA-transferase: EHF36_07010.
* Acetyl-CoA => alpha-Isopropylmalate. alpha-Isopropylmalate + CoA <=> Acetyl-CoA + 3-Methyl-2-oxobutanoic acid + H2O (R01213, EC 2.3.3.13). Catalysed by 2-isopropylmalate synthase: leuA (EHF36_00535), leuA (EHF36_00655).
* (R)-Lactate => Pyruvate. (R)-Lactate + 2 Ferricytochrome c <=> Pyruvate + 2 Ferrocytochrome c + 2 H+ (R00197, EC 1.1.2.4). Catalysed by D-lactate dehydrogenase (cytochrome): EHF36_05065.
* (S)-Malate <=> Fumarate. (S)-Malate <=> Fumarate + H2O (R01082, EC 4.2.1.2). Catalysed by fumarate hydratase, class II: fumC (EHF36_06440).
* (S)-Malate <=> Oxaloacetate. (S)-Malate + FAD <=> Oxaloacetate + FADH2 (R01257, EC 1.1.5.4). Catalysed by malate dehydrogenase (quinone): mqo (EHF36_05780).
* (S)-Lactate => Pyruvate. (S)-Lactate + 2 Ferricytochrome c <=> Pyruvate + 2 Ferrocytochrome c + 2 H+ (R00196, EC 1.1.2.3). Catalysed by L-lactate dehydrogenase (cytochrome): EHF36_10580, EHF36_03080.
* Acetaldehyde <=> Acetyl-CoA. Acetaldehyde + CoA + NAD+ <=> Acetyl-CoA + NADH + H+ (R00228, EC 1.2.1.10). Catalysed by acetaldehyde dehydrogenase: EHF36_03360.
* Acetaldehyde <=> Acetate. Acetaldehyde + NADP+ + H2O <=> Acetate + NADPH + H+ (R00711, EC 1.2.1.-). Catalysed by aldehyde dehydrogenase: EHF36_05825.
* Ethanol <=> Acetaldehyde. Ethanol + NAD+ <=> Acetaldehyde + NADH + H+ (R00754, EC 1.1.1.1). Catalysed by S-(hydroxymethyl)glutathione dehydrogenase / alcohol dehydrogenase: EHF36_02190; alcohol dehydrogenase, propanol-preferring: adhP (EHF36_05830).
* (R)-S-Lactoylglutathione => (R)-Lactate. (R)-S-Lactoylglutathione + H2O <=> Glutathione + (R)-Lactate (R01736, EC 3.1.2.6). Catalysed by hydroxyacylglutathione hydrolase: gloB (EHF36_15465).
* (R)-Lactaldehyde <=> Methylglyoxal. (R)-Lactaldehyde + NAD+ <=> Methylglyoxal + NADH + H+ (R02527, EC 1.1.1.79). Catalysed by glyoxylate/hydroxypyruvate reductase: EHF36_16305.
* (R)-S-Lactoylglutathione <=> Methylglyoxal. (R)-S-Lactoylglutathione <=> Glutathione + Methylglyoxal (R02530, EC 4.4.1.5). Catalysed by lactoylglutathione lyase: gloA (EHF36_08215).

The pathway described above: Pyruvate metabolism - Kerstersia gyiorum
KEGG pathway kgy00620
Class: Metabolism > Carbohydrate metabolism

[Modules complete in this genome]
* Phosphate acetyltransferase-acetate kinase pathway, acetyl-CoA => acetate (M00579)
* CAM (Crassulacean acid metabolism), dark (M00168)
